Fatty acid biosynthesis in Mucor lusitanicus CBS 277.49

Class: Lipid metabolism. Proteins placed by automatic annotation (unreviewed entries).

Member: very-long-chain (3R)-3-hydroxyacyl-CoA dehydratase (EC 4.2.1.134). Genes: MUCCIDRAFT_165082 (A0A168JH51), MUCCIDRAFT_37556 (A0A168L7N9)
  a very-long-chain (3R)-3-hydroxyacyl-CoA = a very-long-chain (2E)-enoyl-CoA + H2O [RHEA:45812]
Member: very-long-chain 3-oxoacyl-CoA reductase (EC 1.1.1.330). Genes: MUCCIDRAFT_186095 (A0A162TVT0)
  a very-long-chain (3R)-3-hydroxyacyl-CoA + NADP(+) = a very-long-chain 3-oxoacyl-CoA + NADPH + H(+) [RHEA:48680]
